Tyrosine metabolism - Zymoseptoria tritici
KEGG pathway ztr00350
Organism: Zymoseptoria tritici (Eukaryotes > Fungi > Ascomycetes > Dothideomycetes)
Projected from a reference pathway through KEGG orthologs, so not all of it need apply to this organism.
Class: Metabolism > Amino acid metabolism

Tyrosine degradation, tyrosine => homogentisate (module M00044, partly present):
1. L-Tyrosine <=> 3-(4-Hydroxyphenyl)pyruvate. L-Tyrosine + 2-Oxoglutarate <=> 3-(4-Hydroxyphenyl)pyruvate + L-Glutamate (R00734, EC 2.6.1.1, 2.6.1.5, 2.6.1.57, 2.6.1.9). Catalysed by histidinol-phosphate aminotransferase: MYCGRDRAFT_65750; aromatic amino acid aminotransferase I / 2-aminoadipate transaminase: MYCGRDRAFT_100367; aspartate aminotransferase, cytoplasmic: MYCGRDRAFT_100271; aspartate aminotransferase, mitochondrial: MYCGRDRAFT_53498.
2. 3-(4-Hydroxyphenyl)pyruvate => Homogentisate. 3-(4-Hydroxyphenyl)pyruvate + Oxygen <=> Homogentisate + CO2 (R02521, EC 1.13.11.27). Catalysed by 4-hydroxyphenylpyruvate dioxygenase: MYCGRDRAFT_72272.
3. Homogentisate => 4-Maleylacetoacetate. Homogentisate + Oxygen <=> 4-Maleylacetoacetate (R02519, EC 1.13.11.5). Catalysed by homogentisate 1,2-dioxygenase: MYCGRDRAFT_67509.
4. 4-Maleylacetoacetate => 4-Fumarylacetoacetate. Reaction R03181. No gene is listed for this step.
5. 4-Fumarylacetoacetate => Acetoacetate + Fumarate. Acetoacetate + Fumarate <=> 4-Fumarylacetoacetate + H2O (R01364, EC 3.7.1.2). Catalysed by fumarylacetoacetase: MYCGRDRAFT_98885, MYCGRDRAFT_44213.

Catecholamine biosynthesis, tyrosine => dopamine => noradrenaline => adrenaline (module M00042, partly present):
1. L-Tyrosine => 3,4-Dihydroxy-L-phenylalanine. L-Tyrosine + Oxygen <=> 3,4-Dihydroxy-L-phenylalanine + H2O (R00731, EC 1.14.18.1). Catalysed by tyrosinase: MYCGRDRAFT_11769, MYCGRDRAFT_42698, MYCGRDRAFT_84703, MYCGRDRAFT_70129, MYCGRDRAFT_94308, MYCGRDRAFT_86183, MYCGRDRAFT_43919, MYCGRDRAFT_77890, MYCGRDRAFT_111476, MYCGRDRAFT_39869, MYCGRDRAFT_51282, MYCGRDRAFT_75965, TYR (MYCGRDRAFT_104299).
2. 3,4-Dihydroxy-L-phenylalanine => Dopamine. 3,4-Dihydroxy-L-phenylalanine <=> Dopamine + CO2 (R02080, EC 4.1.1.28). Catalysed by aromatic-L-amino-acid/L-tryptophan decarboxylase: MYCGRDRAFT_108932, MYCGRDRAFT_85159.
3. Dopamine => L-Noradrenaline. Reaction R02535. No gene is listed for this step.
4. L-Noradrenaline => L-Adrenaline. Reaction R02533. No gene is listed for this step.

Further reactions:
- 3,4-Dihydroxyphenylacetate => Homovanillate. S-Adenosyl-L-methionine + 3,4-Dihydroxyphenylacetate <=> S-Adenosyl-L-homocysteine + Homovanillate (R03304, EC 2.1.1.6). Catalysed by catechol O-methyltransferase: MYCGRDRAFT_73993.
- 5,6-Dihydroxyindole => Indole-5,6-quinone. 2 5,6-Dihydroxyindole + Oxygen <=> 2 Indole-5,6-quinone + 2 H2O (R04884, EC 1.14.18.1). Catalysed by tyrosinase: MYCGRDRAFT_11769, MYCGRDRAFT_42698, MYCGRDRAFT_84703, MYCGRDRAFT_70129, MYCGRDRAFT_94308, MYCGRDRAFT_86183, MYCGRDRAFT_43919, MYCGRDRAFT_77890, MYCGRDRAFT_111476, MYCGRDRAFT_39869, MYCGRDRAFT_51282, MYCGRDRAFT_75965, TYR.
- L-Tyrosine => Tyramine. L-Tyrosine <=> Tyramine + CO2 (R00736, EC 4.1.1.28). Catalysed by aromatic-L-amino-acid/L-tryptophan decarboxylase: MYCGRDRAFT_108932, MYCGRDRAFT_85159.
- Tyramine => 4-Hydroxyphenylacetaldehyde. Tyramine + H2O + Oxygen <=> 4-Hydroxyphenylacetaldehyde + Ammonia + Hydrogen peroxide (R02382, EC 1.4.3.21, 1.4.3.4). Catalysed by monoamine oxidase: MYCGRDRAFT_48401, MYCGRDRAFT_88816; primary-amine oxidase: MYCGRDRAFT_73347, MYCGRDRAFT_100872, MYCGRDRAFT_100462.
- 3-Fumarylpyruvate => Pyruvate + Fumarate. 3-Fumarylpyruvate + H2O <=> Fumarate + Pyruvate (R01085, EC 3.7.1.5). Catalysed by acylpyruvate hydrolase: MYCGRDRAFT_93207.
- L-Tyrosine => Dopaquinone. 3,4-Dihydroxy-L-phenylalanine + L-Tyrosine + Oxygen <=> Dopaquinone + 3,4-Dihydroxy-L-phenylalanine + H2O (R02078, EC 1.14.18.1). Catalysed by tyrosinase: MYCGRDRAFT_11769, MYCGRDRAFT_42698, MYCGRDRAFT_84703, MYCGRDRAFT_70129, MYCGRDRAFT_94308, MYCGRDRAFT_86183, MYCGRDRAFT_43919, MYCGRDRAFT_77890, MYCGRDRAFT_111476, MYCGRDRAFT_39869, MYCGRDRAFT_51282, MYCGRDRAFT_75965, TYR.
- 2,4-Dihydroxyhept-2-enedioate => Succinate semialdehyde. Succinate semialdehyde + Pyruvate <=> 2,4-Dihydroxyhept-2-enedioate (R01647, EC 4.1.2.52). Catalysed by 4-hydroxy-2-oxoheptanedioate aldolase: MYCGRDRAFT_98857.
- Succinate semialdehyde => Succinate. Succinate semialdehyde + NAD+ + H2O <=> Succinate + NADH + H+ (R00713, EC 1.2.1.16). Catalysed by succinate-semialdehyde dehydrogenase / glutarate-semialdehyde dehydrogenase: MYCGRDRAFT_66166.
- Succinate semialdehyde => Succinate. Succinate semialdehyde + NADP+ + H2O <=> Succinate + NADPH + H+ (R00714, EC 1.2.1.16, 1.2.1.79). Catalysed by succinate-semialdehyde dehydrogenase / glutarate-semialdehyde dehydrogenase: MYCGRDRAFT_66166.
- Dopamine => 3,4-Dihydroxyphenylacetaldehyde. Dopamine + H2O + Oxygen <=> 3,4-Dihydroxyphenylacetaldehyde + Ammonia + Hydrogen peroxide (R04300, EC 1.4.3.21, 1.4.3.4). Catalysed by monoamine oxidase: MYCGRDRAFT_48401, MYCGRDRAFT_88816; primary-amine oxidase: MYCGRDRAFT_73347, MYCGRDRAFT_100872, MYCGRDRAFT_100462.
- Dopamine => 3-Methoxytyramine. S-Adenosyl-L-methionine + Dopamine <=> S-Adenosyl-L-homocysteine + 3-Methoxytyramine (R04301, EC 2.1.1.6). Catalysed by catechol O-methyltransferase: MYCGRDRAFT_73993.
- 3-Methoxytyramine => 3-Methoxy-4-hydroxyphenylacetaldehyde. 3-Methoxytyramine + H2O + Oxygen <=> 3-Methoxy-4-hydroxyphenylacetaldehyde + Hydrogen peroxide + Ammonia (R04890, EC 1.4.3.4). Catalysed by monoamine oxidase: MYCGRDRAFT_48401, MYCGRDRAFT_88816.
- L-Noradrenaline => 3,4-Dihydroxymandelaldehyde. L-Noradrenaline + H2O + Oxygen <=> 3,4-Dihydroxymandelaldehyde + Ammonia + Hydrogen peroxide (R02532, EC 1.4.3.4). Catalysed by monoamine oxidase: MYCGRDRAFT_48401, MYCGRDRAFT_88816.
- 3,4-Dihydroxymandelate <=> 3-Methoxy-4-hydroxymandelate. S-Adenosyl-L-methionine + 3,4-Dihydroxymandelate <=> S-Adenosyl-L-homocysteine + 3-Methoxy-4-hydroxymandelate (R04887, EC 2.1.1.6). Catalysed by catechol O-methyltransferase: MYCGRDRAFT_73993.
- L-Noradrenaline => L-Normetanephrine. S-Adenosyl-L-methionine + L-Noradrenaline <=> S-Adenosyl-L-homocysteine + L-Normetanephrine (R02534, EC 2.1.1.6). Catalysed by catechol O-methyltransferase: MYCGRDRAFT_73993.
- L-Normetanephrine => 3-Methoxy-4-hydroxyphenylglycolaldehyde. L-Normetanephrine + H2O + Oxygen <=> 3-Methoxy-4-hydroxyphenylglycolaldehyde + Ammonia + Hydrogen peroxide (R04893, EC 1.4.3.4). Catalysed by monoamine oxidase: MYCGRDRAFT_48401, MYCGRDRAFT_88816.
- L-Adrenaline => 3,4-Dihydroxymandelaldehyde. L-Adrenaline + H2O + Oxygen <=> 3,4-Dihydroxymandelaldehyde + Methylamine + Hydrogen peroxide (R02919, EC 1.4.3.4). Catalysed by monoamine oxidase: MYCGRDRAFT_48401, MYCGRDRAFT_88816.
- L-Adrenaline => L-Metanephrine. S-Adenosyl-L-methionine + L-Adrenaline <=> S-Adenosyl-L-homocysteine + L-Metanephrine (R02920, EC 2.1.1.6). Catalysed by catechol O-methyltransferase: MYCGRDRAFT_73993.
- L-Metanephrine => 3-Methoxy-4-hydroxyphenylglycolaldehyde. L-Metanephrine + H2O + Oxygen <=> 3-Methoxy-4-hydroxyphenylglycolaldehyde + Hydrogen peroxide + Methylamine (R04894, EC 1.4.3.4). Catalysed by monoamine oxidase: MYCGRDRAFT_48401, MYCGRDRAFT_88816.
- 3,4-Dihydroxyphenylethyleneglycol <=> 3,4-Dihydroxymandelaldehyde. 3,4-Dihydroxyphenylethyleneglycol + NAD+ <=> 3,4-Dihydroxymandelaldehyde + NADH + H+ (R04880, EC 1.1.1.1). Catalysed by S-(hydroxymethyl)glutathione dehydrogenase / alcohol dehydrogenase: MYCGRDRAFT_54449; alcohol dehydrogenase, propanol-preferring: MYCGRDRAFT_101210, MYCGRDRAFT_71659, MYCGRDRAFT_67342, MYCGRDRAFT_16721, MYCGRDRAFT_102841, MYCGRDRAFT_60749.
- 3,4-Dihydroxyphenylethyleneglycol => 3-Methoxy-4-hydroxyphenylethyleneglycol. S-Adenosyl-L-methionine + 3,4-Dihydroxyphenylethyleneglycol <=> S-Adenosyl-L-homocysteine + 3-Methoxy-4-hydroxyphenylethyleneglycol (R04881, EC 2.1.1.6). Catalysed by catechol O-methyltransferase: MYCGRDRAFT_73993.
